Coenzyme A biosynthesis in Paracoccus haematequi

Class: Cofactor biosynthesis. Proteins placed by automatic annotation (unreviewed entries).

Sub-pathway: CoA from (R)-pantothenate
Step 1 of 5: pantothenate kinase (EC 2.7.1.33). Genes: coaX (PARHAE_03836, A0A3S4GQW7)
  (R)-pantothenate + ATP = (R)-4'-phosphopantothenate + ADP + H(+) [RHEA:16373]
Step 3 of 5: phosphopantothenoylcysteine decarboxylase (EC 4.1.1.36); phosphopantothenate--cysteine ligase (CTP) (EC 6.3.2.5). Genes: coaBC (PARHAE_02404, A0A447INU1)
  N-[(R)-4-phosphopantothenoyl]-L-cysteine + H(+) = (R)-4'-phosphopantetheine + CO2 [RHEA:16793]
  (R)-4'-phosphopantothenate + L-cysteine + CTP = N-[(R)-4-phosphopantothenoyl]-L-cysteine + CMP + diphosphate + H(+) [RHEA:19397]
Step 4 of 5: pantetheine-phosphate adenylyltransferase (EC 2.7.7.3). Genes: coaD (PARHAE_02480, A0A447IP24)
  (R)-4'-phosphopantetheine + ATP + H(+) = 3'-dephospho-CoA + diphosphate [RHEA:19801]
Step 5 of 5: dephospho-CoA kinase (EC 2.7.1.24). Genes: coaE (PARHAE_00952, A0A3S4CHE5)
  3'-dephospho-CoA + ATP = ADP + CoA + H(+) [RHEA:18245]
